Cytoskeleton organisation > microfilament network > actin polymerisation > formin actin filament elongation factor activities
Oryza sativa ssp. indica, MapMan bin assignment (PLAZA 5.0)

Identifier: 20.2.2.6
Parent bin: Cytoskeleton organisation > microfilament network > actin polymerisation
Child terms with annotated genes: Cytoskeleton organisation > microfilament network > actin polymerisation > formin actin filament elongation factor activities > group-I formin (12); Cytoskeleton organisation > microfilament network > actin polymerisation > formin actin filament elongation factor activities > group-II formin (5)

Cytoskeleton organisation > microfilament network > actin polymerisation > formin actin filament elongation factor activities > group-I formin (12):
- OsR498G0407410600.01
- OsR498G0816137900.01
- OsR498G0408707600.01
- OsR498G1018515600.01
- OsR498G0305420500.01
- OsR498G0102509600.01
- OsR498G0509566100.01
- OsR498G0714668100.01
- OsR498G0917803700.01
- OsR498G0204737000.01
- OsR498G0714526000.01
- OsR498G0203015300.01

Cytoskeleton organisation > microfilament network > actin polymerisation > formin actin filament elongation factor activities > group-II formin (5):
OsR498G0204929400.01 OsR498G0407816800.01 OsR498G0714692000.01 OsR498G0815633900.01 OsR498G1018061500.01
